L-proline biosynthesis in Convivina intestini

Class: Amino-acid biosynthesis. Proteins placed by automatic annotation (unreviewed entries).

Sub-pathway: L-glutamate 5-semialdehyde from L-glutamate
Step 1 of 2: glutamate 5-kinase (EC 2.7.2.11). Genes: proB (C7384_10449, A0A2U1D9D7)
  L-glutamate + ATP = L-glutamyl 5-phosphate + ADP [RHEA:14877]
Step 2 of 2: glutamate-5-semialdehyde dehydrogenase (EC 1.2.1.41). Genes: proA (C7384_10450, A0A2U1D9F6)
  L-glutamate 5-semialdehyde + phosphate + NADP(+) = L-glutamyl 5-phosphate + NADPH + H(+) [RHEA:19541]

Sub-pathway: L-proline from L-glutamate 5-semialdehyde
Step 1 of 1: pyrroline-5-carboxylate reductase (EC 1.5.1.2). Genes: proC (C7384_10448, A0A2U1D9F1)
  L-proline + NADP(+) = (S)-1-pyrroline-5-carboxylate + NADPH + 2 H(+) [RHEA:14109]
  L-proline + NAD(+) = (S)-1-pyrroline-5-carboxylate + NADH + 2 H(+) [RHEA:14105]
